A KEGG organism pathway
Organism: Paenibacillus aurantius (Prokaryotes > Bacteria > Bacilli > Paenibacillus)
The steps and any description are KEGG's general ones. This genome's genes are matched to them by orthology.

Genes
* nth (MJA45_16405): endonuclease III [K10773; EC 3.2.2.-, 4.2.99.18]
* MJA45_25100: uracil-DNA glycosylase [K03648; EC 3.2.2.27]
* mutY (MJA45_03275): A/G-specific adenine glycosylase [K03575; EC 3.2.2.31]
* MJA45_26640: DNA-3-methyladenine glycosylase [K03652; EC 3.2.2.21]
* MJA45_15960: DNA-formamidopyrimidine glycosylase family protein [K10563; EC 3.2.2.23, 4.2.99.18]
* mutM (MJA45_19950): DNA-formamidopyrimidine glycosylase [K10563; EC 3.2.2.23, 4.2.99.18]
* MJA45_15990: DNA-3-methyladenine glycosylase [K01247; EC 3.2.2.21]
* MJA45_25670: DNA-3-methyladenine glycosylase 2 [K01247; EC 3.2.2.21]
* MJA45_25525: DNA-3-methyladenine glycosylase I [K01246; EC 3.2.2.20]
* MJA45_13000: mismatch-specific DNA-glycosylase [K03649; EC 3.2.2.28]
* MJA45_25460: uracil-DNA glycosylase [K21929; EC 3.2.2.27]
* MJA45_10240: exodeoxyribonuclease III [K01142; EC 3.1.11.2]
* MJA45_15955: deoxyribonuclease IV [K01151; EC 3.1.21.2]
* MJA45_22620: deoxyribonuclease IV [K01151; EC 3.1.21.2]
* polA (MJA45_19955): DNA polymerase I [K02335; EC 2.7.7.7]
* recJ (MJA45_08260): single-stranded-DNA-specific exonuclease RecJ [K07462; EC 3.1.-.-]
* ligA (MJA45_00775): NAD-dependent DNA ligase LigA [K01972; EC 6.5.1.2]

The pathway described above: Base excision repair - Paenibacillus aurantius
KEGG pathway paun03410
Class: Genetic Information Processing > Replication and repair

Base excision repair (BER) is the predominant DNA damage repair pathway for the processing of small base lesions, derived from oxidation and alkylation damages. BER is normally defined as DNA repair initiated by lesion-specific DNA glycosylases and completed by either of the two sub-pathways: short-patch BER where only one nucleotide is replaced and long-patch BER where 2-13 nucleotides are replaced. Each sub-pathway of BER relies on the formation of protein complexes that assemble at the site of the DNA lesion and facilitate repair in a coordinated fashion. This process of complex formation appears to provide an increase in specificity and efficiency to the BER pathway, thereby facilitating the maintenance of genome integrity by preventing the accumulation of highly toxic repair intermediates.
